MapMan bin: Protein modification > S-nitrosylation
Species: Zea mays
Database: MapMan bin assignment (PLAZA 5.0)
Identifier: 18.7
Parent bin: Protein modification
Child terms with annotated genes: Protein modification > S-nitrosylation > S-nitrosoglutathione reductase (GSNOR) (1); Protein modification > S-nitrosylation > protein-S-nitrosothiol reductase (TRX5) (3)

Protein modification > S-nitrosylation > S-nitrosoglutathione reductase (GSNOR) (1):
- LOC542459 (formaldehyde dehydrogenase homolog 1)

Protein modification > S-nitrosylation > protein-S-nitrosothiol reductase (TRX5) (3):
LOC606487, LOC606450, LOC100280800
